L-histidine biosynthesis in Micromonospora palomenae

Class: Amino-acid biosynthesis. Proteins placed by automatic annotation (unreviewed entries).

Sub-pathway: L-histidine from 5-phospho-alpha-D-ribose 1-diphosphate
Step 1 of 9: ATP phosphoribosyltransferase (EC 2.4.2.17). Genes: hisG (FHX75_111814, A0A561WXQ3)
  1-(5-phospho-beta-D-ribosyl)-ATP + diphosphate = 5-phospho-alpha-D-ribose 1-diphosphate + ATP [RHEA:18473]
Step 2 of 9: phosphoribosyl-ATP diphosphatase (EC 3.6.1.31). Genes: hisE (FHX75_111815, A0A561WXR8)
  1-(5-phospho-beta-D-ribosyl)-ATP + H2O = 1-(5-phospho-beta-D-ribosyl)-5'-AMP + diphosphate + H(+) [RHEA:22828]
Step 3 of 9: phosphoribosyl-AMP cyclohydrolase (EC 3.5.4.19); phosphoribosyl-ATP diphosphatase (EC 3.6.1.31). Genes: hisI (FHX75_16121, A0A561VFK6)
  1-(5-phospho-beta-D-ribosyl)-5'-AMP + H2O = 1-(5-phospho-beta-D-ribosyl)-5-[(5-phospho-beta-D-ribosylamino)methylideneamino]imidazole-4-carboxamide [RHEA:20049]
  1-(5-phospho-beta-D-ribosyl)-ATP + H2O = 1-(5-phospho-beta-D-ribosyl)-5'-AMP + diphosphate + H(+) [RHEA:22828]
Step 4 of 9: 1-(5-phosphoribosyl)-5-[(5-phosphoribosylamino)methylideneamino]imidazole-4-carboxamide isomerase (EC 5.3.1.16). Genes: hisA (FHX75_16146, A0A561VFR3)
  1-(5-phospho-beta-D-ribosyl)-5-[(5-phospho-beta-D-ribosylamino)methylideneamino]imidazole-4-carboxamide = 5-[(5-phospho-1-deoxy-D-ribulos-1-ylimino)methylamino]-1-(5-phospho-beta-D-ribosyl)imidazole-4-carboxamide [RHEA:15469]
Step 5 of 9: imidazole glycerol-phosphate synthase (EC 4.3.2.10). Genes: hisF (FHX75_16141, A0A561VFL9)
  5-[(5-phospho-1-deoxy-D-ribulos-1-ylimino)methylamino]-1-(5-phospho-beta-D-ribosyl)imidazole-4-carboxamide + L-glutamine = D-erythro-1-(imidazol-4-yl)glycerol 3-phosphate + 5-amino-1-(5-phospho-beta-D-ribosyl)imidazole-4-carboxamide + L-glutamate + H(+) [RHEA:24793]
Step 5 of 9: imidazole glycerol-phosphate synthase (EC 4.3.2.10); glutaminase (EC 3.5.1.2). Genes: hisH (FHX75_16148, A0A561VFP6)
  5-[(5-phospho-1-deoxy-D-ribulos-1-ylimino)methylamino]-1-(5-phospho-beta-D-ribosyl)imidazole-4-carboxamide + L-glutamine = D-erythro-1-(imidazol-4-yl)glycerol 3-phosphate + 5-amino-1-(5-phospho-beta-D-ribosyl)imidazole-4-carboxamide + L-glutamate + H(+) [RHEA:24793]
  L-glutamine + H2O = L-glutamate + NH4(+) [RHEA:15889]
Step 6 of 9: imidazoleglycerol-phosphate dehydratase (EC 4.2.1.19). Genes: hisB (FHX75_16150, A0A561VFP5)
  D-erythro-1-(imidazol-4-yl)glycerol 3-phosphate = 3-(imidazol-4-yl)-2-oxopropyl phosphate + H2O [RHEA:11040]
Step 7 of 9: histidinol-phosphate transaminase (EC 2.6.1.9). Genes: hisC (FHX75_16151, A0A561VFM5)
  L-histidinol phosphate + 2-oxoglutarate = 3-(imidazol-4-yl)-2-oxopropyl phosphate + L-glutamate [RHEA:23744]
Step 8 of 9: histidinol-phosphatase (EC 3.1.3.15). Genes: FHX75_13132 (A0A561VNA2)
  L-histidinol phosphate + H2O = L-histidinol + phosphate [RHEA:14465]
Step 9 of 9: histidinol dehydrogenase (EC 1.1.1.23). Genes: hisD (FHX75_16152, A0A561VFQ8)
  L-histidinol + 2 NAD(+) + H2O = L-histidine + 2 NADH + 3 H(+) [RHEA:20641]
